Organism: Mycolicibacterium hodleri. Proteins placed by automatic annotation (unreviewed entries).

Sub-pathway: XMP from IMP
Step 1 of 1: IMP dehydrogenase (EC 1.1.1.205). Genes: guaB (EAH80_12740, A0A502EBU7), guaB (D8S82_26850, A0A544VTY6)
  IMP + NAD(+) + H2O = XMP + NADH + H(+) [RHEA:11708]

Pathway: XMP biosynthesis via de novo pathway (purine metabolism) in Mycolicibacterium hodleri.
